Menaquinone biosynthesis in Caldisphaera lagunensis DSM 15908

Class: Quinol/quinone metabolism. Proteins placed by automatic annotation (unreviewed entries).

Other members. Genes: Calag_0160 (L0A7Y7), Calag_0428 (L0A8N4), Calag_0592 (L0AA97), Calag_1290 (L0AC43)
